N(7)-methylguanine-tRNA biosynthesis in Segatella oulorum F0390

Class: tRNA modification. Proteins placed by automatic annotation (unreviewed entries).

Member: tRNA (guanine(46)-N(7))-methyltransferase (EC 2.1.1.33). Genes: trmB (HMPREF9431_02383, G1WEU6)
  guanosine(46) in tRNA + S-adenosyl-L-methionine = N(7)-methylguanosine(46) in tRNA + S-adenosyl-L-homocysteine [RHEA:42708]
